Oxidative phosphorylation in Neptuniibacter caesariensis

Class: Energy metabolism. Proteins placed by automatic annotation (unreviewed entries).

Member: cytochrome-c oxidase (EC 7.1.1.9). Genes: MED92_03827 (A0A7U8C5L3), MED92_17723 (A0A7U8C7M9)
  4 Fe(II)-[cytochrome c] + O2 + 8 H(+)(in) = 4 Fe(III)-[cytochrome c] + 2 H2O + 4 H(+)(out) [RHEA:11436]
Other members. Genes: MED92_03812 (A0A7U8GSS2)
